L-tryptophan biosynthesis in Corallococcus exiguus

Class: Amino-acid biosynthesis. Proteins placed by automatic annotation (unreviewed entries).

Sub-pathway: L-tryptophan from chorismate
Step 2 of 5: anthranilate phosphoribosyltransferase (EC 2.4.2.18). Genes: trpD (GTZ93_14620, A0A7X4YB29)
  N-(5-phospho-beta-D-ribosyl)anthranilate + diphosphate = 5-phospho-alpha-D-ribose 1-diphosphate + anthranilate [RHEA:11768]
Step 3 of 5: phosphoribosylanthranilate isomerase (EC 5.3.1.24). Genes: trpF (GTZ93_14630, A0A7X4Y8U2)
  N-(5-phospho-beta-D-ribosyl)anthranilate = 1-(2-carboxyphenylamino)-1-deoxy-D-ribulose 5-phosphate [RHEA:21540]
Step 4 of 5: indole-3-glycerol-phosphate synthase (EC 4.1.1.48). Genes: GTZ93_14625 (A0A7X4Y8X7)
  1-(2-carboxyphenylamino)-1-deoxy-D-ribulose 5-phosphate + H(+) = (1S,2R)-1-C-(indol-3-yl)glycerol 3-phosphate + CO2 + H2O [RHEA:23476]
Step 5 of 5: tryptophan synthase (EC 4.2.1.20). Genes: trpB (GTZ93_14635, A0A7X4Y9C9), trpA (GTZ93_14640, A0A7Y1S4E1)
  (1S,2R)-1-C-(indol-3-yl)glycerol 3-phosphate + L-serine = D-glyceraldehyde 3-phosphate + L-tryptophan + H2O [RHEA:10532]
